MapMan bin: Protein homeostasis > proteolysis > metallopeptidase activities > FtsH endopeptidase activities > FtsH plastidial protease complexes > component FtsH7/9
Species: Cucumis sativus L.
Database: MapMan bin assignment (PLAZA 5.0)
Identifier: 19.4.5.8.2.2
Parent bin: Protein homeostasis > proteolysis > metallopeptidase activities > FtsH endopeptidase activities > FtsH plastidial protease complexes

Genes assigned to this bin (1):
- CsaV3_1G036040
